Organism: Tanticharoenia sakaeratensis NBRC 103193. Proteins placed by automatic annotation (unreviewed entries).

Sub-pathway: S-methyl-5-thio-alpha-D-ribose 1-phosphate from S-methyl-5'-thioadenosine (phosphorylase route)
Step 1 of 1: S-methyl-5'-thioadenosine phosphorylase (EC 2.4.2.28). Genes: mtnP (Tasa_012_081, A0A0D6MKD4)
  S-methyl-5'-thioadenosine + phosphate = 5-(methylsulfanyl)-alpha-D-ribose 1-phosphate + adenine [RHEA:11852]

Sub-pathway: L-methionine from S-methyl-5-thio-alpha-D-ribose 1-phosphate
Step 1 of 6: S-methyl-5-thioribose-1-phosphate isomerase (EC 5.3.1.23). Genes: mtnA (Tasa_025_010, A0A0D6MLM5)
  5-(methylsulfanyl)-alpha-D-ribose 1-phosphate = 5-(methylsulfanyl)-D-ribulose 1-phosphate [RHEA:19989]
  5-deoxy-alpha-D-ribose 1-phosphate = 5-deoxy-D-ribulose 1-phosphate [RHEA:61296]
Step 2 of 6: methylthioribulose 1-phosphate dehydratase (EC 4.2.1.109). Genes: mtnB (Tasa_048_179, A0A0D6MPD5)
  5-(methylsulfanyl)-D-ribulose 1-phosphate = 5-methylsulfanyl-2,3-dioxopentyl phosphate + H2O [RHEA:15549]
Step 3 of 6: acireductone synthase (EC 3.1.3.77). Genes: mtnC (Tasa_048_177, A0A0D6MPC8)
  5-methylsulfanyl-2,3-dioxopentyl phosphate + H2O = 1,2-dihydroxy-5-(methylsulfanyl)pent-1-en-3-one + phosphate [RHEA:21700]
Step 5 of 6: acireductone dioxygenase (Fe(2+)-requiring) (EC 1.13.11.54); acireductone dioxygenase (Ni(2+)-requiring) (EC 1.13.11.53). Genes: mtnD (Tasa_048_178, A0A0D6MQK4)
  1,2-dihydroxy-5-(methylsulfanyl)pent-1-en-3-one + O2 = 4-methylsulfanyl-2-oxobutanoate + formate + 2 H(+) [RHEA:24504]
  1,2-dihydroxy-5-(methylsulfanyl)pent-1-en-3-one + O2 = 3-(methylsulfanyl)propanoate + CO + formate + 2 H(+) [RHEA:14161]

Pathway: L-methionine biosynthesis via salvage pathway (amino-acid biosynthesis) in Tanticharoenia sakaeratensis NBRC 103193.
